A KEGG organism pathway
Organism: Thermothelomyces thermophilus (Eukaryotes > Fungi > Ascomycetes > Sordariomycetes)
Projected from a reference pathway through KEGG orthologs, so not all of it need apply to this organism.

Reactions
5-Oxopentanoate <=> Glutarate. 5-Oxopentanoate + NAD+ + H2O <=> Glutarate + NADH + H+ (R02401, EC 1.2.1.20). Catalysed by succinate-semialdehyde dehydrogenase / glutarate-semialdehyde dehydrogenase: MYCTH_2294077.
Glutaryl-CoA => Crotonoyl-CoA. Glutaryl-CoA + Electron-transferring flavoprotein <=> Crotonoyl-CoA + Reduced electron-transferring flavoprotein + CO2 (R02488, EC 1.3.8.6). Catalysed by glutaryl-CoA dehydrogenase: MYCTH_2308801.
Crotonoyl-CoA => (S)-3-Hydroxybutanoyl-CoA. (S)-3-Hydroxybutanoyl-CoA <=> Crotonoyl-CoA + H2O (R03026, EC 4.2.1.17). Catalysed by enoyl-CoA hydratase: MYCTH_2303755.
Acetoacetyl-CoA => Acetyl-CoA. 2 Acetyl-CoA <=> CoA + Acetoacetyl-CoA (R00238, EC 2.3.1.9). Catalysed by acetyl-CoA C-acetyltransferase: MYCTH_105847, MYCTH_2298614.
[Dihydrolipoyllysine-residue succinyltransferase] S-glutaryldihydrolipoyllysine => Glutaryl-CoA. Glutaryl-CoA + Enzyme N6-(dihydrolipoyl)lysine <=> CoA + [Dihydrolipoyllysine-residue succinyltransferase] S-glutaryldihydrolipoyllysine (R02571, EC 2.3.1.61). Catalysed by 2-oxoglutarate dehydrogenase E2 component (dihydrolipoamide succinyltransferase): MYCTH_2082917.
Enzyme N6-(dihydrolipoyl)lysine => Enzyme N6-(lipoyl)lysine. Enzyme N6-(dihydrolipoyl)lysine + NAD+ <=> Enzyme N6-(lipoyl)lysine + NADH + H+ (R07618, EC 1.8.1.4). Catalysed by dihydrolipoyl dehydrogenase: MYCTH_2309210.
L-Lysine <=> (3S)-3,6-Diaminohexanoate (R00461, EC 5.4.3.2). Catalysed by lysine 2,3-aminomutase: MYCTH_40990.
L-Lysine => N6-(L-1,3-Dicarboxypropyl)-L-lysine. N6-(L-1,3-Dicarboxypropyl)-L-lysine + NAD+ + H2O <=> L-Lysine + 2-Oxoglutarate + NADH + H+ (R00715, EC 1.5.1.7). Catalysed by saccharopine dehydrogenase (NAD+, L-lysine forming): MYCTH_2088454.
N6-(L-1,3-Dicarboxypropyl)-L-lysine <=> L-2-Aminoadipate 6-semialdehyde. N6-(L-1,3-Dicarboxypropyl)-L-lysine + NADP+ + H2O <=> L-Glutamate + L-2-Aminoadipate 6-semialdehyde + NADPH + H+ (R02315, EC 1.5.1.10). Catalysed by saccharopine dehydrogenase (NADP+, L-glutamate forming): MYCTH_2300877.
L-Pipecolate => (S)-2,3,4,5-Tetrahydropyridine-2-carboxylate. L-Pipecolate + Oxygen <=> (S)-2,3,4,5-Tetrahydropyridine-2-carboxylate + Hydrogen peroxide (R02204, EC 1.5.3.7). Catalysed by sarcosine oxidase / L-pipecolate oxidase: MYCTH_2306866.
Protein lysine => Protein N6-methyl-L-lysine. Protein lysine + S-Adenosyl-L-methionine <=> Protein N6-methyl-L-lysine + S-Adenosyl-L-homocysteine (R03875, EC 2.1.1.354, 2.1.1.359, 2.1.1.360). Catalysed by [histone H3]-lysine4 N-trimethyltransferase ASH1L: MYCTH_2298281; [histone H3]-lysine4 N-trimethyltransferase SETD1: MYCTH_79077; [histone H3]-lysine79 N-trimethyltransferase: MYCTH_2304605; [histone H3]-lysine36 N-trimethyltransferase: MYCTH_2304904.
Protein N6-methyl-L-lysine => Protein N6,N6-dimethyl-L-lysine. S-Adenosyl-L-methionine + Protein N6-methyl-L-lysine <=> S-Adenosyl-L-homocysteine + Protein N6,N6-dimethyl-L-lysine (R04866, EC 2.1.1.354, 2.1.1.359, 2.1.1.360, 2.1.1.362). Catalysed by [histone H3]-lysine4 N-trimethyltransferase ASH1L: MYCTH_2298281; [histone H3]-lysine4 N-trimethyltransferase SETD1: MYCTH_79077; [histone H3]-lysine79 N-trimethyltransferase: MYCTH_2304605; [histone H4]-N-methyl-L-lysine20 N-methyltransferase: MYCTH_73315; [histone H3]-lysine36 N-trimethyltransferase: MYCTH_2304904.
Protein N6,N6-dimethyl-L-lysine => Protein N6,N6,N6-trimethyl-L-lysine. S-Adenosyl-L-methionine + Protein N6,N6-dimethyl-L-lysine <=> S-Adenosyl-L-homocysteine + Protein N6,N6,N6-trimethyl-L-lysine (R04867, EC 2.1.1.354, 2.1.1.359, 2.1.1.360). Catalysed by [histone H3]-lysine4 N-trimethyltransferase ASH1L: MYCTH_2298281; [histone H3]-lysine4 N-trimethyltransferase SETD1: MYCTH_79077; [histone H3]-lysine79 N-trimethyltransferase: MYCTH_2304605; [histone H3]-lysine36 N-trimethyltransferase: MYCTH_2304904.
4-Trimethylammoniobutanal => 4-Trimethylammoniobutanoate. 4-Trimethylammoniobutanal + NAD+ + H2O <=> 4-Trimethylammoniobutanoate + NADH + H+ (R03283, EC 1.2.1.3). Catalysed by aldehyde dehydrogenase (NAD+): MYCTH_2140820, MYCTH_2299913, MYCTH_2304244.

Compounds on the reference map, across all species
Acetyl-CoA; 2-Oxoglutarate; Glycine; Succinate; L-Lysine; Thiamin diphosphate; Butanoyl-CoA; Acetoacetate; 2-Oxoadipate; Acetoacetyl-CoA; L-Pipecolate; 5-Aminopentanoate; N6-(L-1,3-Dicarboxypropyl)-L-lysine; (S)-2,3,4,5-Tetrahydropyridine-2-carboxylate; Carnitine; Glutarate; Glutaryl-CoA; D-Lysine; Crotonoyl-CoA; L-2-Aminoadipate; 5-Aminopentanamide; (R)-2-Hydroxyglutarate; (3S)-3,6-Diaminohexanoate; (S)-3-Hydroxybutanoyl-CoA; 4-Trimethylammoniobutanal; 4-Trimethylammoniobutanoate; (3S,5S)-3,5-Diaminohexanoate; Procollagen 5-hydroxy-L-lysine; (3S)-3-Hydroxy-N6,N6,N6-trimethyl-L-lysine; Cadaverine; Protein lysine; N6-Acetyl-L-lysine; 5-Acetamidopentanoate; (S)-2-Hydroxyglutarate; 6-Amino-2-oxohexanoate; 5-Oxopentanoate; 5-Phosphooxy-L-lysine; (S)-5-Amino-3-oxohexanoic acid; N6,N6,N6-Trimethyl-L-lysine; D-Lysopine; L-2-Aminoadipate 6-semialdehyde; Delta1-Piperideine-2-carboxylate; 5-(D-Galactosyloxy)-L-lysine-procollagen; (2R,5S)-2,5-Diaminohexanoate; L-3-Aminobutyryl-CoA; Protein N6-methyl-L-lysine; Protein N6,N6-dimethyl-L-lysine; Protein N6,N6,N6-trimethyl-L-lysine; 6-Acetamido-2-oxohexanoate; 2-Amino-5-oxohexanoate; [Dihydrolipoyllysine-residue succinyltransferase] S-glutaryldihydrolipoyllysine; 5-Aminopentanal; Enzyme N6-(lipoyl)lysine; Enzyme N6-(dihydrolipoyl)lysine; L-Hydroxylysine; 4-Carboxy-1-hydroxybutyryl-ThPP

This pathway is Lysine degradation - Thermothelomyces thermophilus.
KEGG pathway mtm00310
Class: Metabolism > Amino acid metabolism

Related pathways
Citrate cycle (TCA cycle); Lysine biosynthesis; Biotin metabolism
